# Slitrk2
Organism: Rattus norvegicus

Ligands in cell-cell communication lists:
1. Ptprd: listed by ConnectomeDB2025; inferred from the human pair; PMID 23345436, 25989451
2. Ptprs (Receptor-type tyrosine-protein phosphatase S): listed by ConnectomeDB2025; inferred from the human pair; PMID 23345436